Target: SPATA31D1
Organism: Homo sapiens
Evidence: text mining, prediction, high-throughput screens or automatic expansion of pathway diagrams; not curated as such by hand
Identifier: Q6ZQQ2
Protein name: Spermatogenesis-associated protein 31D1

Text-mined or predicted regulation:
Transcription factors without a cited paper, each regulates transcription of SPATA31D1: TP53 [PAZAR, DoRothEA confidence D]